MapMan bin: Photosynthesis > photophosphorylation > cytochrome b6/f complex > assembly > CCS cytochrome f/c6 maturation system (system II) > assembly factor (Ccs1/CcsB)
Species: Spirodela polyrhiza
Database: MapMan bin assignment (MapMan store resource 545)
Identifier: 1.1.2.9.2.2
Parent bin: Photosynthesis > photophosphorylation > cytochrome b6/f complex > assembly > CCS cytochrome f/c6 maturation system (system II)

Genes assigned to this bin (1):
- spipo2g0114300
